# 29769.t000016 targets

Organism: Ricinus communis
Source: PlantRegMap
Method: promoter motif matches that lie in conserved elements or pass the FunTFBS conservation filter

Targets with a functional binding site (FunTFBS) (1):
29908.t000107

Targets with a motif in a conserved element (44):
27752.t000003, 28076.t000016, 28207.t000003, 28308.t000002, 28582.t000016, 29092.t000013, 29158.t000008, 29333.t000050, 29337.t000006, 29616.t000011, 29625.t000012, 29635.t000010, 29686.t000048, 29724.t000002, 29726.t000217, 29739.t000007, 29775.t000004, 29794.t000038, 29794.t000091, 29813.t000006, 29820.t000022, 29838.t000025, 29841.t000089, 29844.t000001, 29848.t000120,
29880.t000007, 29900.t000010, 29917.t000010, 29950.t000036, 29980.t000009, 30027.t000015, 30061.t000015, 30071.t000027, 30106.t000030, 30114.t000030, 30138.t000092, 30161.t000001, 30170.t000080, 30170.t000605, 30170.t000742, 30174.t000266, 30178.t000002, 30190.t000414, 30190.t000557
